Pathway: Inositol phosphate metabolism - Chryseobacterium gleum
KEGG pathway cgle00562
Organism: Chryseobacterium gleum (Prokaryotes > Bacteria > Bacteroidota > Chryseobacterium)
Projected from a reference pathway through KEGG orthologs, so not all of it need apply to this organism.
Class: Metabolism > Carbohydrate metabolism

Reactions
- 1-Phosphatidyl-D-myo-inositol => Inositol 1-phosphate. 1-Phosphatidyl-D-myo-inositol + H2O <=> Inositol 1-phosphate + 1,2-Diacyl-sn-glycerol (R03332, EC 3.1.4.3). Catalysed by phospholipase C: plcN (NCTC11432_02921).
- Phytic acid => D-myo-Inositol 1,2,4,5,6-pentakisphosphate. Phytic acid + H2O <=> D-myo-Inositol 1,2,4,5,6-pentakisphosphate + Orthophosphate (R03371, EC 3.1.3.8). Catalysed by 3-phytase: phy (NCTC11432_00222).
